Biotin biosynthesis in Nonlabens ponticola

Class: Cofactor biosynthesis. Proteins placed by automatic annotation (unreviewed entries).

Sub-pathway: 7,8-diaminononanoate from 8-amino-7-oxononanoate (SAM route)
Step 1 of 1: adenosylmethionine--8-amino-7-oxononanoate transaminase (EC 2.6.1.62). Genes: bioA (EJ995_03060, A0A3S9MVW7)
  (8S)-8-amino-7-oxononanoate + S-adenosyl-L-methionine = S-adenosyl-4-methylsulfanyl-2-oxobutanoate + (7R,8S)-7,8-diammoniononanoate [RHEA:16861]

Sub-pathway: biotin from 7,8-diaminononanoate
Step 1 of 2: dethiobiotin synthase (EC 6.3.3.3). Genes: bioD (EJ995_03055, A0A3S9MVU1)
  (7R,8S)-7,8-diammoniononanoate + CO2 + ATP = (4R,5S)-dethiobiotin + ADP + phosphate + 3 H(+) [RHEA:15805]
Step 2 of 2: biotin synthase (EC 2.8.1.6). Genes: bioB (EJ995_03070, A0A3S9MVL6)
  (4R,5S)-dethiobiotin + (sulfur carrier)-SH + 2 reduced [2Fe-2S]-[ferredoxin] + 2 S-adenosyl-L-methionine = (sulfur carrier)-H + biotin + 2 5'-deoxyadenosine + 2 L-methionine + 2 oxidized [2Fe-2S]-[ferredoxin] [RHEA:22060]
